# Solute transport > carrier-mediated transport > MFS superfamily > SP family

Organism: Solanum lycopersicum
Source: MapMan bin assignment (PLAZA 5.0)

Solute transport > carrier-mediated transport > MFS superfamily > SP family > hexose transporter (SGB/GlcT) (4):
- LOC101250024 (probable plastidic glucose transporter 3)
- pGlcT1 (plastidic glucose transporter 4-like)
- pGlcT3 (probable plastidic glucose transporter 2-like)
- pGlcT4 (probable plastidic glucose transporter 1-like)

Solute transport > carrier-mediated transport > MFS superfamily > SP family > hexose transporter (VGT) (2):
VGT1, VGT2

Solute transport > carrier-mediated transport > MFS superfamily > SP family > inositol transporter (INT) (4):
INT4, LOC101246648, LOC101246700, LOC101248490

Solute transport > carrier-mediated transport > MFS superfamily > SP family > monosaccharide transporter (AZT) (3):
- LOC101264883 (monosaccharide-sensing protein 2-like)
- TMT1 (monosaccharide-sensing protein 2-like)
- TMT2 (monosaccharide-sensing protein 2)

Solute transport > carrier-mediated transport > MFS superfamily > SP family > monosaccharide transporter (ERD6) (10):
- st3 (protein st3)
- Solyc02g062750.4
- SFP6 (sugar transporter ERD6-like 6-like)
- Solyc02g005180.3
- LOC104644300 (sugar transporter ERD6-like 5)
- Solyc02g085170.4
- SFP4 (sugar transporter ERD6-like 6)
- LOC101247255 (sugar transporter ERD6-like 16)
- SFP5 (sugar-porter family protein 5)
- LOC101255139 (sugar transporter ERD6-like 5)

Solute transport > carrier-mediated transport > MFS superfamily > SP family > monosaccharide transporter (STP) (16):
ht1, ht2, ht3, LOC101244982, LOC101251853, LOC101261261, LOC101264604, LOC101266251, LOC101267019, Solyc03g005140.2, Solyc03g005150.3, Solyc03g078600.3, Solyc03g093400.2, Solyc05g018230.4, STP11, STP18

Solute transport > carrier-mediated transport > MFS superfamily > SP family > polyol/monosaccharide transporter (PLT) (7):
- PMT5 (polyol transporter 5-like)
- LOC101254570 (polyol/monosaccharide transporter 3)
- LOC101248215 (polyol transporter 5-like)
- LOC101264782 (probable polyol transporter 4)
- Solyc02g062890.3
- Solyc02g062860.3
- LOC101247786 (probable polyol transporter 6)

Identifier: 24.2.2.1
Parent bin: Solute transport > carrier-mediated transport > MFS superfamily
Child terms with annotated genes: Solute transport > carrier-mediated transport > MFS superfamily > SP family > hexose transporter (SGB/GlcT) (4); Solute transport > carrier-mediated transport > MFS superfamily > SP family > hexose transporter (VGT) (2); Solute transport > carrier-mediated transport > MFS superfamily > SP family > inositol transporter (INT) (4); Solute transport > carrier-mediated transport > MFS superfamily > SP family > monosaccharide transporter (AZT) (3); Solute transport > carrier-mediated transport > MFS superfamily > SP family > monosaccharide transporter (ERD6) (10); Solute transport > carrier-mediated transport > MFS superfamily > SP family > monosaccharide transporter (STP) (16); Solute transport > carrier-mediated transport > MFS superfamily > SP family > polyol/monosaccharide transporter (PLT) (7)
